Acetyl-CoA biosynthesis in Xanthobacter versatilis

Class: Metabolic intermediate biosynthesis. Proteins placed by automatic annotation (unreviewed entries).

Sub-pathway: acetyl-CoA from acetate
Step 1 of 2: acetate kinase (EC 2.7.2.1). Genes: ackA (Xaut_3252, A7IKD8)
  acetate + ATP = acetyl phosphate + ADP [RHEA:11352]
